(R)-pantothenate biosynthesis in Pseudarthrobacter phenanthrenivorans Sphe3

Class: Cofactor biosynthesis. Proteins placed by automatic annotation (unreviewed entries).

Sub-pathway: (R)-pantoate from 3-methyl-2-oxobutanoate
Step 1 of 2: 3-methyl-2-oxobutanoate hydroxymethyltransferase (EC 2.1.2.11). Genes: panB (Asphe3_15710, F0M9M0)
  (6R)-5,10-methylene-5,6,7,8-tetrahydrofolate + 3-methyl-2-oxobutanoate + H2O = 2-dehydropantoate + (6S)-5,6,7,8-tetrahydrofolate [RHEA:11824]

Sub-pathway: beta-alanine from L-aspartate
Step 1 of 1: aspartate 1-decarboxylase (EC 4.1.1.11). Genes: panD (Asphe3_37400, F0M7Q7)
  L-aspartate + H(+) = beta-alanine + CO2 [RHEA:19497]

Sub-pathway: (R)-pantothenate from (R)-pantoate and beta-alanine
Step 1 of 1: pantoate--beta-alanine ligase (AMP-forming) (EC 6.3.2.1). Genes: panC (Asphe3_02980, F0M7W3)
  (R)-pantoate + beta-alanine + ATP = (R)-pantothenate + AMP + diphosphate + H(+) [RHEA:10912]
